7-cyano-7-deazaguanine biosynthesis in Clostridium lentum

Class: Purine metabolism. Proteins placed by automatic annotation (unreviewed entries).

Member: 7-cyano-7-deazaguanine synthase (EC 6.3.4.20). Genes: queC (H8R92_12550, A0A8I0AAG4)
  7-carboxy-7-carbaguanine + NH4(+) + 2 ATP = 7-cyano-7-carbaguanine + 2 AMP + 2 diphosphate + 2 H(+) [RHEA:27982]
